NEUROOCULORENAL SYNDROME
Mus musculus, Rat Genome Database disease ontology annotations

This disease is an autosomal recessive developmental disorder with highly variable clinical manifestations involving multiple organ systems. Brain imaging usually shows structural midline defects, including dysgenesis of the corpus callosum and hindbrain.

Identifier: DOID:9001814
Synonyms: NORS
Parent terms: is a kidney disease; is a Eye Manifestations
Evidence codes: ISO sequence orthology

Genes annotated directly (1):
- Robo1 (roundabout guidance receptor 1): ISO from OMIM; ISO from ClinVar PMID:25741868
